# Zpz_sc00418.1.g00130.1.sm.mk targets

Organism: Zoysia pacifica
Source: PlantRegMap

Genes with the motif in their promoter (827):
Zpz_sc01142.1.g00180.1.am.mk, Zpz_sc01051.1.g00080.1.am.mk, Zpz_sc00312.1.g00380.1.am.mk, Zpz_sc00225.1.g00220.1.am.mk, Zpz_sc00546.1.g00250.1.sm.mkhc, Zpz_sc06070.1.g00010.1.am.mk, Zpz_sc02979.1.g00090.1.sm.mkhc, Zpz_sc00121.1.g00040.1.sm.mkhc, Zpz_sc00063.1.g00180.1.am.mk, Zpz_sc00206.1.g00380.1.am.mk, Zpz_sc00339.1.g00040.1.sm.mkhc, Zpz_sc00785.1.g00200.1.sm.mkhc, Zpz_sc00114.1.g00140.1.am.mk, Zpz_sc00811.1.g00090.1.sm.mkhc, Zpz_sc00145.1.g00180.1.am.mk, Zpz_sc02952.1.g00050.1.am.mk, Zpz_sc00120.1.g00770.1.sm.mkhc, Zpz_sc00926.1.g00050.1.am.mk, Zpz_sc02276.1.g00010.1.am.mk, Zpz_sc01103.1.g00020.1.am.mk, Zpz_sc01675.1.g00070.1.am.mk, Zpz_sc01870.1.g00040.1.sm.mkhc, Zpz_sc05215.1.g00020.1.am.mk, Zpz_sc01068.1.g00060.1.sm.mkhc, Zpz_sc00345.1.g00180.1.am.mk,
Zpz_sc00916.1.g00140.1.sm.mkhc, Zpz_sc02330.1.g00070.1.am.mk, Zpz_sc00897.1.g00120.1.sm.mk, Zpz_sc00526.1.g00100.1.sm.mk, Zpz_sc01213.1.g00090.1.am.mk, Zpz_sc00630.1.g00160.1.am.mk, Zpz_sc01141.1.g00040.1.sm.mkhc, Zpz_sc00514.1.g00210.1.sm.mkhc, Zpz_sc00014.1.g00560.1.am.mk, Zpz_sc00223.1.g00490.1.sm.mk, Zpz_sc00210.1.g00390.1.am.mk, Zpz_sc00908.1.g00060.1.am.mkhc, Zpz_sc01733.1.g00120.1.sm.mkhc, Zpz_sc00684.1.g00060.1.am.mk, Zpz_sc00382.1.g00050.1.sm.mkhc, Zpz_sc01046.1.g00070.1.am.mk, Zpz_sc01324.1.g00040.1.sm.mkhc, Zpz_sc00254.1.g00280.1.am.mk, Zpz_sc02288.1.g00020.1.am.mk, Zpz_sc04026.1.g00070.1.am.mk, Zpz_sc01170.1.g00030.1.am.mk, Zpz_sc04887.1.g00020.1.sm.mk, Zpz_sc00926.1.g00060.1.am.mk, Zpz_sc00406.1.g00180.1.sm.mkhc, Zpz_sc02634.1.g00010.1.sm.mk,
Zpz_sc00056.1.g00110.1.am.mk, Zpz_sc01906.1.g00010.1.sm.mkhc, Zpz_sc04609.1.g00020.1.am.mk, Zpz_sc00385.1.g00520.1.sm.mkhc, Zpz_sc00368.1.g00340.1.sm.mkhc, Zpz_sc01540.1.g00070.1.sm.mk, Zpz_sc00062.1.g00470.1.am.mkhc, Zpz_sc01506.1.g00090.1.am.mk, Zpz_sc06093.1.g00010.1.am.mk, Zpz_sc00194.1.g00660.1.am.mk, Zpz_sc00264.1.g00360.1.sm.mkhc, Zpz_sc00088.1.g00650.1.am.mk, Zpz_sc00029.1.g00530.1.sm.mk, Zpz_sc02799.1.g00020.1.am.mk, Zpz_sc00026.1.g00130.1.am.mk, Zpz_sc00006.1.g00650.1.sm.mkhc, Zpz_sc02346.1.g00060.1.am.mkhc, Zpz_sc00878.1.g00110.1.am.mk, Zpz_sc00098.1.g00120.1.sm.mk, Zpz_sc04368.1.g00010.1.am.mk, Zpz_sc03139.1.g00010.1.sm.mk, Zpz_sc04018.1.g00030.1.am.mk, Zpz_sc00857.1.g00140.1.am.mk, Zpz_sc02191.1.g00020.1.sm.mkhc, Zpz_sc00227.1.g00340.1.am.mk,
Zpz_sc01331.1.g00030.1.am.mk, Zpz_sc01039.1.g00090.1.sm.mkhc, Zpz_sc07027.1.g00020.1.am.mk, Zpz_sc00043.1.g00590.1.am.mk, Zpz_sc00192.1.g00420.1.sm.mk, Zpz_sc00064.1.g00230.1.am.mk, Zpz_sc00109.1.g00390.1.es.mkhc, Zpz_sc02843.1.g00020.1.am.mkhc, Zpz_sc02289.1.g00020.1.am.mk, Zpz_sc00588.1.g00050.1.am.mk, Zpz_sc04312.1.g00010.1.am.mk, Zpz_sc00372.1.g00010.1.am.mk, Zpz_sc00298.1.g00040.1.sm.mk, Zpz_sc03191.1.g00010.1.sm.mkhc, Zpz_sc00177.1.g00210.1.am.mkhc, Zpz_sc00073.1.g00200.1.sm.mk, Zpz_sc00117.1.g00140.1.am.mk, Zpz_sc01784.1.g00110.1.am.mk, Zpz_sc02112.1.g00050.1.am.mk, Zpz_sc00003.1.g00490.1.am.mk, Zpz_sc00158.1.g00390.1.am.mk, Zpz_sc00536.1.g00110.1.am.mkhc, Zpz_sc00367.1.g00110.1.am.mk, Zpz_sc01072.1.g00200.1.am.mk, Zpz_sc01689.1.g00160.1.sm.mkhc,
Zpz_sc01913.1.g00120.1.am.mk, Zpz_sc02339.1.g00020.1.am.mk, Zpz_sc00016.1.g01490.1.sm.mkhc, Zpz_sc00090.1.g00810.1.am.mk, Zpz_sc02035.1.g00060.1.sm.mkhc, Zpz_sc02396.1.g00010.1.am.mk, Zpz_sc00418.1.g00100.1.sm.mk, Zpz_sc00346.1.g00400.1.sm.mk, Zpz_sc03134.1.g00070.1.sm.mkhc, Zpz_sc00421.1.g00210.1.am.mkhc, Zpz_sc03084.1.g00010.1.sm.mk, Zpz_sc00315.1.g00270.1.sm.mkhc, Zpz_sc00045.1.g00600.1.am.mkhc, Zpz_sc00088.1.g00200.1.am.mk, Zpz_sc04603.1.g00050.1.am.mk, Zpz_sc01457.1.g00080.1.sm.mk, Zpz_sc00780.1.g00090.1.sm.mkhc, Zpz_sc02438.1.g00030.1.am.mk, Zpz_sc00927.1.g00120.1.am.mk, Zpz_sc00930.1.g00100.1.sm.mkhc, Zpz_sc00898.1.g00020.1.sm.mk, Zpz_sc00509.1.g00100.1.am.mk, Zpz_sc00889.1.g00070.1.am.mk, Zpz_sc00060.1.g00610.1.am.mk, Zpz_sc01048.1.g00010.1.am.mk,
Zpz_sc00838.1.g00170.1.sm.mkhc, Zpz_sc00018.1.g00620.1.am.mk, Zpz_sc01681.1.g00030.1.sm.mkhc, Zpz_sc04702.1.g00040.1.am.mk, Zpz_sc07835.1.g00010.1.sm.mk, Zpz_sc03661.1.g00030.1.am.mk, Zpz_sc02077.1.g00060.1.am.mk, Zpz_sc00369.1.g00190.1.sm.mk, Zpz_sc01421.1.g00070.1.am.mk, Zpz_sc00113.1.g00340.1.am.mk, Zpz_sc01914.1.g00050.1.sm.mkhc, Zpz_sc02813.1.g00090.1.sm.mkhc, Zpz_sc00901.1.g00050.1.sm.mkhc, Zpz_sc03727.1.g00020.1.sm.mk, Zpz_sc01710.1.g00060.1.sm.mkhc, Zpz_sc00346.1.g00390.1.am.mk, Zpz_sc01317.1.g00210.1.sm.mk, Zpz_sc01411.1.g00030.1.am.mk, Zpz_sc00051.1.g00180.1.sm.mk, Zpz_sc02886.1.g00010.1.am.mkhc, Zpz_sc00692.1.g00030.1.am.mkhc, Zpz_sc02866.1.g00020.1.am.mk, Zpz_sc03777.1.g00040.1.sm.mkhc, Zpz_sc00013.1.g00860.1.am.mk, Zpz_sc04887.1.g00010.1.am.mk,
Zpz_sc00921.1.g00040.1.sm.mk, Zpz_sc00072.1.g00080.1.sm.mkhc, Zpz_sc00022.1.g00910.1.sm.mkhc, Zpz_sc01441.1.g00110.1.am.mkhc, Zpz_sc01317.1.g00200.1.am.mk, Zpz_sc00732.1.g00120.1.am.mk, Zpz_sc00730.1.g00210.1.am.mk, Zpz_sc00389.1.g00110.1.am.mkhc, Zpz_sc00063.1.g00280.1.sm.mkhc, Zpz_sc01806.1.g00010.1.am.mk, Zpz_sc00264.1.g00280.1.am.mk, Zpz_sc06292.1.g00010.1.am.mk, Zpz_sc02380.1.g00030.1.am.mk, Zpz_sc00081.1.g00010.1.am.mk, Zpz_sc00909.1.g00010.1.sm.mk, Zpz_sc00020.1.g01090.1.sm.mk, Zpz_sc03486.1.g00040.1.am.mk, Zpz_sc01434.1.g00070.1.sm.mkhc, Zpz_sc00440.1.g00260.1.am.mk, Zpz_sc00651.1.g00180.1.am.mk, Zpz_sc00057.1.g00390.1.sm.mk, Zpz_sc00622.1.g00120.1.sm.mk, Zpz_sc03935.1.g00050.1.am.mk, Zpz_sc02712.1.g00090.1.sm.mk, Zpz_sc02181.1.g00020.1.sm.mk,
Zpz_sc01260.1.g00130.1.am.mk, Zpz_sc01942.1.g00100.1.am.mkhc, Zpz_sc02012.1.g00010.1.sm.mk, Zpz_sc00172.1.g00590.1.sm.mkhc, Zpz_sc00889.1.g00050.1.am.mk, Zpz_sc00636.1.g00290.1.am.mk, Zpz_sc00726.1.g00110.1.sm.mk, Zpz_sc01319.1.g00060.1.sm.mk, Zpz_sc02918.1.g00060.1.am.mk, Zpz_sc00179.1.g00120.1.sm.mk, Zpz_sc00155.1.g00520.1.am.mkhc, Zpz_sc00029.1.g00090.1.am.mk, Zpz_sc00381.1.g00390.1.am.mk, Zpz_sc00265.1.g00060.1.am.mkhc, Zpz_sc00898.1.g00030.1.am.mk, Zpz_sc00031.1.g00330.1.sm.mkhc, Zpz_sc00030.1.g00240.1.sm.mkhc, Zpz_sc00195.1.g00150.1.sm.mkhc, Zpz_sc00249.1.g00120.1.am.mk, Zpz_sc00485.1.g00300.1.sm.mkhc, Zpz_sc02467.1.g00040.1.am.mk, Zpz_sc00653.1.g00080.1.am.mk, Zpz_sc02060.1.g00140.1.am.mk, Zpz_sc00693.1.g00090.1.am.mkhc, Zpz_sc02722.1.g00100.1.sm.mkhc,
Zpz_sc00195.1.g00160.1.am.mk, Zpz_sc00123.1.g00100.1.sm.mk, Zpz_sc01148.1.g00180.1.am.mk, Zpz_sc00644.1.g00150.1.sm.mk, Zpz_sc00398.1.g00030.1.sm.mk, Zpz_sc00432.1.g00090.1.sm.mkhc, Zpz_sc04427.1.g00010.1.sm.mk, Zpz_sc02464.1.g00010.1.sm.mkhc, Zpz_sc00030.1.g00950.1.sm.mkhc, Zpz_sc01916.1.g00020.1.am.mk, Zpz_sc02693.1.g00100.1.sm.mk, Zpz_sc00425.1.g00200.1.am.mk, Zpz_sc00276.1.g00010.1.sm.mkhc, Zpz_sc02282.1.g00020.1.am.mk, Zpz_sc00002.1.g00860.1.sm.mkhc, Zpz_sc00004.1.g00520.1.am.mk, Zpz_sc00521.1.g00180.1.am.mk, Zpz_sc03708.1.g00060.1.sm.mk, Zpz_sc00103.1.g00180.1.sm.mkhc, Zpz_sc00038.1.g00050.1.sm.mk, Zpz_sc01660.1.g00060.1.sm.mkhc, Zpz_sc00452.1.g00110.1.am.mk, Zpz_sc00311.1.g00390.1.am.mk, Zpz_sc01438.1.g00010.1.am.mk, Zpz_sc01618.1.g00010.1.am.mk,
Zpz_sc00146.1.g00580.1.sm.mkhc, Zpz_sc01985.1.g00040.1.am.mk, Zpz_sc02712.1.g00100.1.am.mk, Zpz_sc01249.1.g00040.1.sm.mk, Zpz_sc01964.1.g00020.1.am.mk, Zpz_sc01049.1.g00090.1.sm.mk, Zpz_sc00019.1.g00340.1.am.mkhc, Zpz_sc01404.1.g00010.1.am.mk, Zpz_sc03089.1.g00030.1.am.mk, Zpz_sc01217.1.g00010.1.sm.mkhc, Zpz_sc00168.1.g00030.1.sm.mkhc, Zpz_sc01870.1.g00050.1.am.mk, Zpz_sc01515.1.g00010.1.sm.mkhc, Zpz_sc01425.1.g00220.1.sm.mkhc, Zpz_sc06381.1.g00040.1.am.mk, Zpz_sc00708.1.g00140.1.sm.mk, Zpz_sc00428.1.g00100.1.am.mk, Zpz_sc03525.1.g00020.1.am.mk, Zpz_sc00700.1.g00300.1.sm.mk, Zpz_sc03098.1.g00050.1.am.mkhc, Zpz_sc00424.1.g00140.1.am.mk, Zpz_sc00065.1.g00310.1.am.mk, Zpz_sc03070.1.g00020.1.sm.mkhc, Zpz_sc01591.1.g00110.1.am.mk, Zpz_sc02339.1.g00010.1.sm.mk,
Zpz_sc01885.1.g00070.1.am.mk, Zpz_sc02837.1.g00020.1.am.mk, Zpz_sc00329.1.g00280.1.am.mk, Zpz_sc00569.1.g00280.1.sm.mkhc, Zpz_sc02747.1.g00020.1.am.mk, Zpz_sc02135.1.g00020.1.sm.mk, Zpz_sc00304.1.g00240.1.sm.mk, Zpz_sc00238.1.g00010.1.am.mk, Zpz_sc00277.1.g00360.1.am.mk, Zpz_sc00213.1.g00130.1.am.mk, Zpz_sc05802.1.g00020.1.am.mkhc, Zpz_sc00107.1.g00530.1.am.mk, Zpz_sc00149.1.g00550.1.am.mk, Zpz_sc00186.1.g00040.1.am.mk, Zpz_sc00001.1.g02640.1.am.mk, Zpz_sc00990.1.g00190.1.sm.mkhc, Zpz_sc00127.1.g00660.1.am.mk, Zpz_sc00850.1.g00110.1.sm.mk, Zpz_sc02109.1.g00020.1.sm.mkhc, Zpz_sc01150.1.g00190.1.am.mk, Zpz_sc00039.1.g00110.1.sm.mkhc, Zpz_sc00775.1.g00150.1.am.mkhc, Zpz_sc09407.1.g00010.1.am.mk, Zpz_sc00361.1.g00360.1.sm.mk, Zpz_sc01974.1.g00140.1.sm.mk,
Zpz_sc00521.1.g00170.1.sm.mk, Zpz_sc01176.1.g00220.1.am.mk, Zpz_sc00735.1.g00290.1.am.mk, Zpz_sc02348.1.g00070.1.am.mk, Zpz_sc00016.1.g01230.1.sm.mk, Zpz_sc02651.1.g00050.1.sm.mkhc, Zpz_sc04330.1.g00030.1.sm.mkhc, Zpz_sc01667.1.g00070.1.sm.mkhc, Zpz_sc01175.1.g00020.1.sm.mk, Zpz_sc00882.1.g00090.1.sm.mk, Zpz_sc00002.1.g01230.1.am.mk, Zpz_sc03337.1.g00040.1.sm.mkhc, Zpz_sc00266.1.g00260.1.am.mk, Zpz_sc01900.1.g00090.1.am.mk, Zpz_sc00421.1.g00220.1.am.mk, Zpz_sc00101.1.g00010.1.sm.mkhc, Zpz_sc00793.1.g00140.1.sm.mk, Zpz_sc02016.1.g00080.1.am.mk, Zpz_sc01352.1.g00010.1.am.mk, Zpz_sc04132.1.g00060.1.am.mk, Zpz_sc00361.1.g00370.1.sm.mkhc, Zpz_sc00379.1.g00040.1.sm.mkhc, Zpz_sc03223.1.g00060.1.am.mk, Zpz_sc00196.1.g00290.1.sm.mkhc, Zpz_sc04330.1.g00040.1.am.mk,
Zpz_sc00055.1.g00530.1.sm.mkhc, Zpz_sc01945.1.g00050.1.sm.mk, Zpz_sc03436.1.g00040.1.am.mkhc, Zpz_sc00646.1.g00240.1.am.mk, Zpz_sc01147.1.g00060.1.sm.mk, Zpz_sc01934.1.g00060.1.sm.mk, Zpz_sc01049.1.g00100.1.am.mk, Zpz_sc00721.1.g00290.1.am.mk, Zpz_sc00459.1.g00230.1.am.mkhc, Zpz_sc00158.1.g00020.1.sm.mkhc, Zpz_sc02275.1.g00120.1.sm.mk, Zpz_sc00919.1.g00090.1.am.mk, Zpz_sc01771.1.g00050.1.sm.mkhc, Zpz_sc01927.1.g00080.1.am.mkhc, Zpz_sc00585.1.g00160.1.am.mk, Zpz_sc00344.1.g00150.1.sm.mk, Zpz_sc00052.1.g00030.1.am.mk, Zpz_sc00851.1.g00220.1.sm.mkhc, Zpz_sc06198.1.g00020.1.am.mk, Zpz_sc00425.1.g00210.1.am.mkhc, Zpz_sc01230.1.g00200.1.sm.mk, Zpz_sc00045.1.g00010.1.am.mk, Zpz_sc02741.1.g00030.1.am.mk, Zpz_sc00372.1.g00020.1.am.mkhc, Zpz_sc01977.1.g00120.1.sm.mk,
Zpz_sc00227.1.g00330.1.am.mk, Zpz_sc01062.1.g00010.1.am.mk, Zpz_sc00289.1.g00120.1.am.mk, Zpz_sc00107.1.g00090.1.am.mk, Zpz_sc00811.1.g00160.1.am.mk, Zpz_sc00627.1.g00160.1.am.mk, Zpz_sc00257.1.g00530.1.am.mk, Zpz_sc04517.1.g00040.1.sm.mk, Zpz_sc10298.1.g00010.1.am.mk, Zpz_sc00116.1.g00080.1.sm.mkhc, Zpz_sc01203.1.g00040.1.am.mk, Zpz_sc00146.1.g00590.1.sm.mkhc, Zpz_sc00470.1.g00180.1.am.mk, Zpz_sc00171.1.g00280.1.am.mk, Zpz_sc00509.1.g00090.1.am.mk, Zpz_sc00565.1.g00410.1.am.mk, Zpz_sc01801.1.g00040.1.sm.mkhc, Zpz_sc00857.1.g00290.1.am.mk, Zpz_sc01165.1.g00200.1.sm.mkhc, Zpz_sc01479.1.g00140.1.es.mkhc, Zpz_sc00198.1.g00120.1.am.mkhc, Zpz_sc01387.1.g00110.1.am.mk, Zpz_sc00117.1.g00640.1.sm.mkhc, Zpz_sc02438.1.g00090.1.am.mk, Zpz_sc03046.1.g00030.1.sm.mkhc,
Zpz_sc01934.1.g00050.1.am.mk, Zpz_sc02497.1.g00020.1.sm.mkhc, Zpz_sc00406.1.g00250.1.sm.mk, Zpz_sc07840.1.g00010.1.am.mk, Zpz_sc00266.1.g00380.1.sm.mkhc, Zpz_sc00034.1.g00120.1.am.mkhc, Zpz_sc01218.1.g00150.1.sm.mkhc, Zpz_sc00676.1.g00160.1.sm.mkhc, Zpz_sc03260.1.g00010.1.sm.mkhc, Zpz_sc00024.1.g00480.1.am.mkhc, Zpz_sc03199.1.g00090.1.sm.mk, Zpz_sc00158.1.g00400.1.sm.mk, Zpz_sc00210.1.g00220.1.sm.mkhc, Zpz_sc00992.1.g00180.1.sm.mk, Zpz_sc00476.1.g00350.1.sm.mk, Zpz_sc02039.1.g00010.1.sm.mk, Zpz_sc00232.1.g00360.1.sm.mkhc, Zpz_sc01639.1.g00010.1.am.mk, Zpz_sc00699.1.g00410.1.sm.mkhc, Zpz_sc00190.1.g00290.1.am.mk, Zpz_sc01910.1.g00010.1.sm.mk, Zpz_sc00682.1.g00140.1.sm.mk, Zpz_sc00014.1.g00570.1.am.mk, Zpz_sc00111.1.g00490.1.am.mk, Zpz_sc00778.1.g00220.1.am.mk,
Zpz_sc00210.1.g00310.1.sm.mk, Zpz_sc00595.1.g00340.1.sm.mkhc, Zpz_sc01373.1.g00090.1.sm.mkhc, Zpz_sc03259.1.g00030.1.sm.mkhc, Zpz_sc01137.1.g00040.1.sm.mk, Zpz_sc02602.1.g00050.1.am.mk, Zpz_sc00545.1.g00030.1.sm.mk, Zpz_sc00168.1.g00040.1.am.mk, Zpz_sc00927.1.g00030.1.sm.mk, Zpz_sc01595.1.g00050.1.am.mkhc, Zpz_sc01927.1.g00090.1.am.mk, Zpz_sc10017.1.g00010.1.sm.mk, Zpz_sc07469.1.g00010.1.am.mk, Zpz_sc00034.1.g00790.1.sm.mkhc, Zpz_sc00228.1.g00220.1.sm.mkhc, Zpz_sc00003.1.g01370.1.sm.mk, Zpz_sc00002.1.g01200.1.sm.mkhc, Zpz_sc00106.1.g00260.1.sm.mkhc, Zpz_sc03660.1.g00020.1.sm.mk, Zpz_sc01118.1.g00080.1.am.mk, Zpz_sc07835.1.g00020.1.am.mk, Zpz_sc00055.1.g00540.1.am.mk, Zpz_sc00296.1.g00180.1.am.mk, Zpz_sc02837.1.g00010.1.am.mk, Zpz_sc03392.1.g00070.1.am.mk,
Zpz_sc00044.1.g00060.1.sm.mkhc, Zpz_sc01059.1.g00060.1.am.mk, Zpz_sc03333.1.g00090.1.sm.mkhc, Zpz_sc00210.1.g00400.1.am.mk, Zpz_sc00017.1.g00070.1.sm.mk, Zpz_sc00595.1.g00040.1.sm.mk, Zpz_sc03266.1.g00070.1.am.mk, Zpz_sc00804.1.g00170.1.sm.mk, Zpz_sc00560.1.g00210.1.am.mk, Zpz_sc00246.1.g00090.1.am.mkhc, Zpz_sc04977.1.g00010.1.am.mk, Zpz_sc02907.1.g00020.1.sm.mk, Zpz_sc03223.1.g00050.1.sm.mkhc, Zpz_sc00477.1.g00140.1.am.mk, Zpz_sc00026.1.g00020.1.am.mkhc, Zpz_sc04180.1.g00020.1.am.mk, Zpz_sc04229.1.g00010.1.am.mk, Zpz_sc01130.1.g00010.1.am.mk, Zpz_sc05681.1.g00010.1.sm.mk, Zpz_sc02440.1.g00070.1.am.mk, Zpz_sc01900.1.g00100.1.am.mk, Zpz_sc00017.1.g01290.1.sm.mk, Zpz_sc00446.1.g00160.1.am.mk, Zpz_sc00644.1.g00130.1.am.mkhc, Zpz_sc00068.1.g00290.1.am.mk,
Zpz_sc02864.1.g00040.1.sm.mk, Zpz_sc00103.1.g00450.1.sm.mkhc, Zpz_sc00020.1.g00360.1.sm.mkhc, Zpz_sc00167.1.g00200.1.sm.mkhc, Zpz_sc00115.1.g00400.1.sm.mkhc, Zpz_sc00624.1.g00120.1.sm.mk, Zpz_sc02310.1.g00020.1.sm.mkhc, Zpz_sc00803.1.g00160.1.am.mkhc, Zpz_sc00669.1.g00120.1.sm.mkhc, Zpz_sc00316.1.g00360.1.am.mkhc, Zpz_sc00381.1.g00380.1.am.mk, Zpz_sc00453.1.g00290.1.sm.mkhc, Zpz_sc01857.1.g00080.1.sm.mk, Zpz_sc00700.1.g00290.1.am.mk, Zpz_sc03262.1.g00050.1.sm.mkhc, Zpz_sc01757.1.g00100.1.am.mk, Zpz_sc00103.1.g00300.1.am.mk, Zpz_sc00675.1.g00180.1.am.mkhc, Zpz_sc01584.1.g00110.1.sm.mkhc, Zpz_sc00397.1.g00200.1.sm.mkhc, Zpz_sc01618.1.g00030.1.sm.mk, Zpz_sc00262.1.g00100.1.am.mk, Zpz_sc00778.1.g00050.1.sm.mk, Zpz_sc00027.1.g00050.1.am.mk, Zpz_sc00127.1.g00650.1.sm.mk,
Zpz_sc06135.1.g00020.1.am.mk, Zpz_sc00858.1.g00080.1.am.mk, Zpz_sc04236.1.g00060.1.am.mk, Zpz_sc01192.1.g00240.1.sm.mk, Zpz_sc01949.1.g00050.1.am.mkhc, Zpz_sc00374.1.g00060.1.sm.mkhc, Zpz_sc01047.1.g00060.1.sm.mkhc, Zpz_sc00200.1.g00310.1.sm.mk, Zpz_sc02641.1.g00030.1.sm.mkhc, Zpz_sc02351.1.g00060.1.sm.mkhc, Zpz_sc00050.1.g00900.1.sm.mkhc, Zpz_sc00439.1.g00090.1.am.mk, Zpz_sc02735.1.g00080.1.es.mkhc, Zpz_sc02352.1.g00030.1.am.mk, Zpz_sc04214.1.g00010.1.am.mk, Zpz_sc00951.1.g00080.1.sm.mk, Zpz_sc02503.1.g00030.1.sm.mkhc, Zpz_sc03399.1.g00040.1.sm.mk, Zpz_sc04180.1.g00030.1.sm.mk, Zpz_sc00155.1.g00360.1.am.mkhc, Zpz_sc00109.1.g00660.1.am.mkhc, Zpz_sc01282.1.g00210.1.sm.mk, Zpz_sc00029.1.g01050.1.sm.mkhc, Zpz_sc01159.1.g00100.1.am.mk, Zpz_sc00001.1.g00200.1.am.mk,
Zpz_sc00609.1.g00290.1.am.mk, Zpz_sc00106.1.g00120.1.sm.mk, Zpz_sc01221.1.g00250.1.sm.mkhc, Zpz_sc00088.1.g00150.1.am.mk, Zpz_sc01368.1.g00090.1.am.mk, Zpz_sc04446.1.g00030.1.am.mk, Zpz_sc00003.1.g01820.1.am.mk, Zpz_sc00606.1.g00090.1.am.mk, Zpz_sc00020.1.g00640.1.sm.mkhc, Zpz_sc02125.1.g00070.1.am.mk, Zpz_sc00565.1.g00250.1.sm.mkhc, Zpz_sc01914.1.g00160.1.sm.mkhc, Zpz_sc02717.1.g00120.1.sm.mkhc, Zpz_sc02651.1.g00060.1.am.mk, Zpz_sc00382.1.g00350.1.sm.mk, Zpz_sc00201.1.g00230.1.am.mk, Zpz_sc00017.1.g00410.1.sm.mk, Zpz_sc00286.1.g00120.1.am.mk, Zpz_sc01108.1.g00190.1.am.mk, Zpz_sc01055.1.g00260.1.am.mk, Zpz_sc03016.1.g00060.1.am.mk, Zpz_sc00838.1.g00080.1.sm.mk, Zpz_sc02590.1.g00040.1.sm.mkhc, Zpz_sc07448.1.g00010.1.sm.mk, Zpz_sc03070.1.g00030.1.am.mk,
Zpz_sc00027.1.g00040.1.am.mk, Zpz_sc04070.1.g00010.1.sm.mkhc, Zpz_sc00033.1.g00020.1.sm.mkhc, Zpz_sc00378.1.g00120.1.sm.mk, Zpz_sc01218.1.g00270.1.am.mk, Zpz_sc00183.1.g00100.1.sm.mkhc, Zpz_sc00829.1.g00140.1.sm.mk, Zpz_sc00811.1.g00140.1.am.mk, Zpz_sc00055.1.g00770.1.am.mk, Zpz_sc03542.1.g00020.1.am.mk, Zpz_sc04678.1.g00020.1.sm.mkhc, Zpz_sc00120.1.g00830.1.sm.mk, Zpz_sc05492.1.g00010.1.am.mk, Zpz_sc00160.1.g00460.1.es.mkhc, Zpz_sc01094.1.g00050.1.am.mk, Zpz_sc07892.1.g00020.1.am.mk, Zpz_sc01173.1.g00070.1.am.mk, Zpz_sc03735.1.g00010.1.sm.mk, Zpz_sc00273.1.g00230.1.am.mkhc, Zpz_sc00746.1.g00070.1.sm.mkhc, Zpz_sc00036.1.g00690.1.am.mk, Zpz_sc00751.1.g00090.1.am.mk, Zpz_sc01260.1.g00110.1.am.mk, Zpz_sc03062.1.g00070.1.am.mkhc, Zpz_sc04110.1.g00050.1.sm.mkhc,
Zpz_sc01625.1.g00040.1.am.mk, Zpz_sc00378.1.g00210.1.am.mk, Zpz_sc00785.1.g00210.1.am.mk, Zpz_sc01227.1.g00040.1.sm.mkhc, Zpz_sc00259.1.g00190.1.am.mk, Zpz_sc00382.1.g00070.1.sm.mkhc, Zpz_sc00227.1.g00280.1.sm.mkhc, Zpz_sc00559.1.g00290.1.sm.mkhc, Zpz_sc00751.1.g00080.1.sm.mk, Zpz_sc02370.1.g00090.1.am.mk, Zpz_sc02468.1.g00100.1.am.mk, Zpz_sc03763.1.g00040.1.sm.mkhc, Zpz_sc00190.1.g00080.1.am.mk, Zpz_sc00866.1.g00180.1.sm.mk, Zpz_sc01339.1.g00080.1.sm.mkhc, Zpz_sc00074.1.g00740.1.am.mkhc, Zpz_sc01840.1.g00040.1.sm.mkhc, Zpz_sc00267.1.g00060.1.am.mk, Zpz_sc00275.1.g00300.1.sm.mkhc, Zpz_sc00793.1.g00110.1.am.mk, Zpz_sc00385.1.g00330.1.am.mk, Zpz_sc00409.1.g00100.1.am.mk, Zpz_sc00856.1.g00100.1.sm.mk, Zpz_sc00686.1.g00190.1.am.mk, Zpz_sc01732.1.g00080.1.am.mk,
Zpz_sc06405.1.g00020.1.am.mk, Zpz_sc06694.1.g00020.1.am.mk, Zpz_sc00156.1.g00200.1.am.mk, Zpz_sc02559.1.g00040.1.am.mk, Zpz_sc02367.1.g00050.1.am.mk, Zpz_sc00639.1.g00120.1.am.mk, Zpz_sc03125.1.g00070.1.am.mk, Zpz_sc00188.1.g00070.1.sm.mk, Zpz_sc00121.1.g00030.1.am.mkhc, Zpz_sc05701.1.g00010.1.sm.mk, Zpz_sc00286.1.g00040.1.es.mkhc, Zpz_sc00161.1.g00200.1.am.mk, Zpz_sc00617.1.g00040.1.am.mkhc, Zpz_sc00209.1.g00240.1.sm.mk, Zpz_sc00394.1.g00220.1.sm.mkhc, Zpz_sc00579.1.g00190.1.sm.mkhc, Zpz_sc01200.1.g00080.1.es.mkhc, Zpz_sc01275.1.g00030.1.sm.mkhc, Zpz_sc00175.1.g00250.1.am.mk, Zpz_sc00086.1.g00520.1.am.mk, Zpz_sc00065.1.g00300.1.sm.mkhc, Zpz_sc01490.1.g00020.1.sm.mk, Zpz_sc04008.1.g00060.1.sm.mkhc, Zpz_sc00322.1.g00290.1.am.mk, Zpz_sc01696.1.g00200.1.sm.mkhc,
Zpz_sc03545.1.g00060.1.sm.mkhc, Zpz_sc06598.1.g00010.1.am.mk, Zpz_sc03211.1.g00010.1.sm.mk, Zpz_sc02092.1.g00160.1.am.mk, Zpz_sc04189.1.g00040.1.am.mk, Zpz_sc06195.1.g00010.1.sm.mk, Zpz_sc00927.1.g00020.1.sm.mkhc, Zpz_sc01102.1.g00020.1.am.mk, Zpz_sc00253.1.g00130.1.am.mk, Zpz_sc00086.1.g00530.1.sm.mkhc, Zpz_sc00143.1.g00330.1.am.mk, Zpz_sc00275.1.g00140.1.am.mk, Zpz_sc02346.1.g00070.1.am.mk, Zpz_sc01223.1.g00140.1.sm.mk, Zpz_sc00976.1.g00010.1.sm.mk, Zpz_sc00899.1.g00230.1.am.mk, Zpz_sc02453.1.g00040.1.am.mk, Zpz_sc00653.1.g00210.1.am.mk, Zpz_sc03771.1.g00040.1.sm.mk, Zpz_sc00529.1.g00090.1.sm.mkhc, Zpz_sc00890.1.g00070.1.sm.mkhc, Zpz_sc03688.1.g00030.1.sm.mk, Zpz_sc02648.1.g00020.1.am.mk, Zpz_sc00363.1.g00310.1.am.mk, Zpz_sc00034.1.g00550.1.am.mkhc,
Zpz_sc02915.1.g00050.1.am.mk, Zpz_sc00403.1.g00120.1.sm.mk, Zpz_sc00007.1.g00110.1.am.mk, Zpz_sc00216.1.g00130.1.am.mk, Zpz_sc00149.1.g00310.1.am.mkhc, Zpz_sc00240.1.g00070.1.am.mk, Zpz_sc00745.1.g00130.1.am.mk, Zpz_sc02194.1.g00010.1.am.mk, Zpz_sc02922.1.g00040.1.sm.mk, Zpz_sc01544.1.g00030.1.am.mk, Zpz_sc00501.1.g00060.1.am.mkhc, Zpz_sc01330.1.g00080.1.am.mk, Zpz_sc00823.1.g00050.1.am.mk, Zpz_sc00143.1.g00570.1.sm.mkhc, Zpz_sc02302.1.g00140.1.am.mk, Zpz_sc00578.1.g00230.1.am.mk, Zpz_sc01942.1.g00110.1.am.mk, Zpz_sc03394.1.g00060.1.am.mk, Zpz_sc00145.1.g00170.1.am.mk, Zpz_sc00039.1.g00540.1.sm.mk, Zpz_sc01250.1.g00170.1.sm.mkhc, Zpz_sc00849.1.g00160.1.am.mk, Zpz_sc00109.1.g00380.1.am.mk, Zpz_sc03855.1.g00020.1.am.mk, Zpz_sc01112.1.g00210.1.sm.mkhc,
Zpz_sc01124.1.g00010.1.sm.mk, Zpz_sc00346.1.g00380.1.am.mk, Zpz_sc01675.1.g00060.1.sm.mkhc, Zpz_sc06991.1.g00010.1.am.mk, Zpz_sc01760.1.g00140.1.sm.mkhc, Zpz_sc00627.1.g00380.1.sm.mkhc, Zpz_sc00109.1.g00550.1.am.mk, Zpz_sc01042.1.g00170.1.sm.mkhc, Zpz_sc00199.1.g00150.1.am.mk, Zpz_sc00403.1.g00270.1.am.mk, Zpz_sc01951.1.g00090.1.sm.mk, Zpz_sc02510.1.g00020.1.am.mk, Zpz_sc02430.1.g00060.1.am.mk, Zpz_sc01176.1.g00240.1.sm.mk, Zpz_sc01360.1.g00010.1.sm.mkhc, Zpz_sc00907.1.g00140.1.sm.mkhc, Zpz_sc05227.1.g00020.1.am.mk, Zpz_sc00072.1.g00500.1.sm.mk, Zpz_sc00476.1.g00360.1.sm.mkhc, Zpz_sc00522.1.g00220.1.am.mk, Zpz_sc00116.1.g00010.1.sm.mkhc, Zpz_sc06814.1.g00010.1.am.mkhc, Zpz_sc00230.1.g00020.1.sm.mk, Zpz_sc01971.1.g00030.1.sm.mkhc, Zpz_sc00007.1.g00920.1.am.mkhc,
Zpz_sc00121.1.g00100.1.am.mk, Zpz_sc02495.1.g00080.1.am.mk, Zpz_sc00512.1.g00070.1.am.mk, Zpz_sc00080.1.g00250.1.sm.mk, Zpz_sc00189.1.g00250.1.am.mk, Zpz_sc00246.1.g00060.1.sm.mkhc, Zpz_sc00155.1.g00350.1.am.mk, Zpz_sc03574.1.g00040.1.am.mk, Zpz_sc01591.1.g00100.1.am.mk, Zpz_sc04766.1.g00010.1.am.mk, Zpz_sc01815.1.g00090.1.sm.mk, Zpz_sc00398.1.g00070.1.am.mk, Zpz_sc00028.1.g00350.1.am.mk, Zpz_sc03486.1.g00010.1.am.mk, Zpz_sc01540.1.g00080.1.am.mk, Zpz_sc00151.1.g00250.1.es.mkhc, Zpz_sc00560.1.g00230.1.am.mk, Zpz_sc01803.1.g00140.1.am.mk, Zpz_sc00686.1.g00220.1.sm.mkhc, Zpz_sc00809.1.g00050.1.sm.mkhc, Zpz_sc00522.1.g00230.1.sm.mkhc, Zpz_sc00369.1.g00070.1.am.mk, Zpz_sc00948.1.g00200.1.am.mk, Zpz_sc06616.1.g00010.1.am.mk, Zpz_sc00278.1.g00110.1.am.mk,
Zpz_sc00329.1.g00150.1.am.mk, Zpz_sc01463.1.g00170.1.sm.mkhc, Zpz_sc04879.1.g00010.1.am.mk, Zpz_sc00733.1.g00250.1.am.mk, Zpz_sc01868.1.g00060.1.am.mk, Zpz_sc00920.1.g00020.1.am.mk, Zpz_sc00003.1.g01890.1.sm.mk, Zpz_sc00950.1.g00240.1.sm.mk, Zpz_sc00620.1.g00240.1.am.mk, Zpz_sc00661.1.g00350.1.sm.mkhc, Zpz_sc01230.1.g00160.1.sm.mk, Zpz_sc00653.1.g00220.1.sm.mkhc, Zpz_sc00092.1.g00240.1.am.mk, Zpz_sc02468.1.g00120.1.am.mk, Zpz_sc00031.1.g00710.1.am.mk, Zpz_sc01162.1.g00010.1.am.mk, Zpz_sc01555.1.g00050.1.sm.mkhc, Zpz_sc00301.1.g00140.1.sm.mkhc, Zpz_sc00746.1.g00080.1.am.mk, Zpz_sc04176.1.g00090.1.sm.mkhc, Zpz_sc00518.1.g00180.1.am.mk, Zpz_sc02600.1.g00110.1.am.mk, Zpz_sc01567.1.g00060.1.sm.mk, Zpz_sc01652.1.g00090.1.am.mkhc, Zpz_sc01211.1.g00160.1.sm.mk,
Zpz_sc02502.1.g00010.1.am.mk, Zpz_sc00382.1.g00340.1.sm.mk, Zpz_sc01196.1.g00020.1.am.mk, Zpz_sc00933.1.g00150.1.am.mkhc, Zpz_sc00057.1.g00530.1.sm.mk, Zpz_sc02289.1.g00010.1.am.mk, Zpz_sc02016.1.g00090.1.am.mk, Zpz_sc01638.1.g00080.1.sm.mkhc, Zpz_sc01423.1.g00060.1.am.mkhc, Zpz_sc01723.1.g00110.1.am.mkhc, Zpz_sc00055.1.g00650.1.sm.mk, Zpz_sc05349.1.g00020.1.am.mk, Zpz_sc01803.1.g00040.1.am.mk, Zpz_sc02431.1.g00140.1.sm.mk, Zpz_sc00184.1.g00080.1.am.mk, Zpz_sc00189.1.g00240.1.sm.mkhc, Zpz_sc01484.1.g00150.1.sm.mk, Zpz_sc05019.1.g00020.1.sm.mkhc, Zpz_sc04076.1.g00040.1.am.mk, Zpz_sc00458.1.g00060.1.am.mk, Zpz_sc05927.1.g00010.1.am.mk, Zpz_sc02171.1.g00020.1.am.mk, Zpz_sc01966.1.g00140.1.sm.mkhc, Zpz_sc00107.1.g00540.1.am.mk, Zpz_sc01101.1.g00220.1.sm.mk,
Zpz_sc03138.1.g00050.1.sm.mk, Zpz_sc00159.1.g00080.1.am.mk, Zpz_sc00003.1.g01400.1.sm.mkhc, Zpz_sc00485.1.g00090.1.sm.mk, Zpz_sc00026.1.g00160.1.am.mk, Zpz_sc00712.1.g00170.1.sm.mkhc, Zpz_sc01026.1.g00060.1.sm.mk, Zpz_sc00403.1.g00140.1.sm.mkhc, Zpz_sc00969.1.g00080.1.am.mk, Zpz_sc00304.1.g00410.1.sm.mkhc, Zpz_sc00080.1.g00290.1.am.mk, Zpz_sc00121.1.g00200.1.am.mk, Zpz_sc00390.1.g00080.1.sm.mkhc, Zpz_sc01205.1.g00140.1.sm.mk, Zpz_sc01368.1.g00220.1.sm.mkhc, Zpz_sc00052.1.g00320.1.am.mk, Zpz_sc01101.1.g00120.1.am.mk, Zpz_sc00181.1.g00110.1.sm.mkhc, Zpz_sc02176.1.g00010.1.am.mk, Zpz_sc00035.1.g00090.1.am.mk, Zpz_sc00304.1.g00170.1.sm.mkhc, Zpz_sc03046.1.g00020.1.am.mk, Zpz_sc03561.1.g00020.1.sm.mk, Zpz_sc00692.1.g00020.1.am.mk, Zpz_sc00195.1.g00170.1.am.mk,
Zpz_sc01983.1.g00040.1.sm.mkhc, Zpz_sc03850.1.g00020.1.am.mk, Zpz_sc00292.1.g00070.1.am.mkhc, Zpz_sc00104.1.g00320.1.am.mk, Zpz_sc01160.1.g00020.1.am.mk, Zpz_sc00034.1.g00110.1.am.mk, Zpz_sc01652.1.g00130.1.sm.mkhc, Zpz_sc01825.1.g00030.1.am.mk, Zpz_sc00282.1.g00340.1.sm.mkhc, Zpz_sc02937.1.g00010.1.sm.mkhc, Zpz_sc02522.1.g00080.1.am.mk, Zpz_sc02427.1.g00070.1.sm.mk, Zpz_sc00419.1.g00050.1.sm.mkhc, Zpz_sc00794.1.g00260.1.am.mk, Zpz_sc06535.1.g00010.1.am.mk, Zpz_sc00794.1.g00150.1.sm.mkhc, Zpz_sc06093.1.g00020.1.am.mk, Zpz_sc02605.1.g00040.1.am.mk, Zpz_sc00778.1.g00210.1.am.mk, Zpz_sc00228.1.g00040.1.sm.mkhc, Zpz_sc00912.1.g00100.1.sm.mkhc, Zpz_sc00472.1.g00360.1.am.mkhc, Zpz_sc01986.1.g00050.1.sm.mkhc, Zpz_sc01394.1.g00200.1.am.mk, Zpz_sc00104.1.g00120.1.am.mk,
Zpz_sc00088.1.g00240.1.sm.mkhc, Zpz_sc01148.1.g00190.1.am.mk, Zpz_sc00928.1.g00180.1.sm.mkhc, Zpz_sc01027.1.g00210.1.am.mk, Zpz_sc00328.1.g00110.1.am.mk, Zpz_sc00235.1.g00380.1.am.mk, Zpz_sc01528.1.g00050.1.am.mk, Zpz_sc04069.1.g00050.1.sm.mkhc, Zpz_sc00883.1.g00150.1.sm.mk, Zpz_sc03702.1.g00030.1.sm.mk, Zpz_sc00879.1.g00010.1.am.mk, Zpz_sc00052.1.g00300.1.am.mkhc, Zpz_sc03992.1.g00050.1.am.mk, Zpz_sc03730.1.g00050.1.sm.mk, Zpz_sc01436.1.g00030.1.am.mkhc, Zpz_sc02732.1.g00040.1.sm.mkhc, Zpz_sc00052.1.g00310.1.am.mkhc, Zpz_sc01821.1.g00030.1.sm.mkhc, Zpz_sc01436.1.g00020.1.sm.mkhc, Zpz_sc01011.1.g00150.1.sm.mkhc, Zpz_sc03208.1.g00040.1.am.mk, Zpz_sc00986.1.g00210.1.sm.mkhc, Zpz_sc01907.1.g00080.1.sm.mkhc, Zpz_sc00293.1.g00150.1.am.mk, Zpz_sc03184.1.g00040.1.am.mk,
Zpz_sc01387.1.g00020.1.am.mk, Zpz_sc01453.1.g00030.1.sm.mkhc, Zpz_sc00055.1.g00610.1.sm.mkhc, Zpz_sc05349.1.g00010.1.sm.mk, Zpz_sc01803.1.g00050.1.sm.mkhc, Zpz_sc00063.1.g00020.1.am.mk, Zpz_sc01658.1.g00150.1.am.mk, Zpz_sc00999.1.g00130.1.am.mk, Zpz_sc00015.1.g00210.1.sm.mkhc, Zpz_sc00275.1.g00450.1.sm.mkhc, Zpz_sc00884.1.g00050.1.sm.mk, Zpz_sc00906.1.g00100.1.am.mk, Zpz_sc03925.1.g00040.1.am.mkhc, Zpz_sc01038.1.g00150.1.sm.mk, Zpz_sc00492.1.g00070.1.sm.mk, Zpz_sc00159.1.g00090.1.sm.mkhc, Zpz_sc00606.1.g00120.1.am.mk, Zpz_sc00392.1.g00260.1.am.mk, Zpz_sc01098.1.g00170.1.sm.mk, Zpz_sc01697.1.g00030.1.sm.mk, Zpz_sc02275.1.g00060.1.am.mk, Zpz_sc00563.1.g00240.1.sm.mkhc, Zpz_sc04596.1.g00020.1.sm.mk, Zpz_sc00908.1.g00070.1.am.mk, Zpz_sc00544.1.g00100.1.sm.mkhc,
Zpz_sc00055.1.g00840.1.sm.mk, Zpz_sc01457.1.g00070.1.am.mk
